Trehalose biosynthesis in Nocardioides soli

Class: Glycan biosynthesis. Proteins placed by automatic annotation (unreviewed entries).

Member: trehalose-phosphatase (EC 3.1.3.12). Genes: FHU40_001938 (A0A7W4Z0Q0)
  alpha,alpha-trehalose 6-phosphate + H2O = alpha,alpha-trehalose + phosphate [RHEA:23420]
Other members. Genes: FHU40_002295 (A0A7W4VW77)
